Pathway: Phenylalanine, tyrosine and tryptophan biosynthesis - Drosophila ananassae
KEGG pathway dan00400
Organism: Drosophila ananassae (Eukaryotes > Animals > Insects > Diptera)
Projected from a reference pathway through KEGG orthologs, so not all of it need apply to this organism.
Class: Metabolism > Amino acid metabolism

Reactions:
  Phenylpyruvate <=> L-Phenylalanine. L-Phenylalanine + 2-Oxoglutarate <=> Phenylpyruvate + L-Glutamate (R00694, EC 2.6.1.1, 2.6.1.5). Catalysed by tyrosine aminotransferase: Tat (6505213); aspartate aminotransferase, cytoplasmic: 6493546, Got1 (6494632); aspartate aminotransferase, mitochondrial: Got2 (6498125).
  3-(4-Hydroxyphenyl)pyruvate <=> L-Tyrosine. L-Tyrosine + 2-Oxoglutarate <=> 3-(4-Hydroxyphenyl)pyruvate + L-Glutamate (R00734, EC 2.6.1.1, 2.6.1.5). Catalysed by tyrosine aminotransferase: Tat; aspartate aminotransferase, cytoplasmic: 6493546, Got1; aspartate aminotransferase, mitochondrial: Got2.
  L-Phenylalanine => L-Tyrosine. Tetrahydrobiopterin + L-Phenylalanine + Oxygen <=> Dihydrobiopterin + L-Tyrosine + H2O (R01795, EC 1.14.16.1). Catalysed by phenylalanine-4-hydroxylase: 6493197.
